A KEGG organism pathway
Organism: Mycteria americana (wood stork) (Eukaryotes > Animals > Birds > other Neoaves)
Genes are placed on KEGG's reference pathway by orthology. The organism may not use every step.
Only part of this genome's gene assignments is listed here.

Interactions and regulation (reference wiring, genes placed by orthology)
- Key: -> activation, -| inhibition, => induced expression, =| repressed expression, --- binding, -+- dissociation, ..> indirect effect, -/- lost interaction, ... state change.
- TRH -> TRHR/142417034 [TRHR]
- TRHR/142417034 [TRHR] -> GNAQ group (GNAQ, GNA11, GNA14, GNB1, GNB5, GNG4, GNG5, GNG10, GNG12, GNG13, GNGT2, 142402970 [GNAQ], 142405428 [GNG11])
- GNAQ group -> PLCB4 group (PLCB4, PLCB1, PLCB2, 142403418 [PLCB])
- 142418673 [NPPA] -> NPR1; NPR3
- NPR1 -> 3',5'-Cyclic GMP
- 3',5'-Cyclic GMP -> PRKG1/PRKG2/142407508 [PRKG2]
- NPR3 -> GNAI1 group (GNAI1, GNAI2, GNAI3, GNB1, GNB5, GNG4, GNG5, GNG10, GNG12, GNG13, GNGT2, 142405428 [GNG11])
- GNAI1 group -| ADCY1 group (ADCY1, ADCY2, ADCY3, ADCY5, ADCY6, ADCY7, ADCY8, ADCY9)
- ADCY1 group -> 3',5'-Cyclic AMP
- 3',5'-Cyclic AMP -> PRKACB/142421281 [PKA]
- Urodilatin -> NPR3; NPR1
- SST -> SSTR2 group (SSTR2, SSTR3, SSTR4, SSTR5)
- SSTR2 group -> GNAI1 group
- GNRH1 -> 142411028 [GNRHR]/142411972 [GNRHR]/142420588 [GNRHR]
- 142411028 [GNRHR]/142411972 [GNRHR]/142420588 [GNRHR] -> GNAQ group; GNAS group (GNAS, GNB1, GNB5, GNG4, GNG5, GNG10, GNG12, GNG13, GNGT2, 142405428 [GNG11])
- GNAS group -> ADCY1 group
- CRH/UCN/142417158 [CRH] -> CRHR1/CRHR2
- CRHR1/CRHR2 -> GNAQ group; GNAI1 group; GNAS group
- GHRHR -> GNAS group
- NPPC -> NPR2/142402810 [NPR2]; NPR3
- NPR2/142402810 [NPR2] -> 3',5'-Cyclic GMP
- L-Noradrenaline/L-Adrenaline -> ADRA1A/ADRA1B/ADRA1D; ADRA2A group (ADRA2A, ADRA2B, ADRA2C, 142413477 [ADRA2C]); ADRB1/ADRB2/ADRB3
- ADRB1/ADRB2/ADRB3 -> GNAS group; GNAI1 group
- ADRA2A group -> GNAI1 group
- ADRA1A/ADRA1B/ADRA1D -> GNAQ group
- HCRT -> HCRTR2
- HCRTR2 -> GNAQ group; GNAS group
- PRLH -> PRLHR
- PRLHR -> GNAQ group; GNAI1 group
- AGT -> AGTR1; AGTR2
- AGTR2 -> GNAI1 group
- GNAI1 group -> NOS1
- AGTR1 -> GNAQ group
- Dopamine -> DRD1; DRD2/DRD3/DRD4; the complex of DRD1 + DRD2
- DRD2/DRD3/DRD4 -> GNAI1 group
- DRD1 -> GNAS group
- DRD1 -> GNAQ group
- DRD1 --- DRD2
- 142409204 [OXT] -> OXTR
- OXTR -> GNAQ group
- 142408573 [AVP] -> AVPR1A/AVPR1B; 142404596 [AVPR2]
- 142404596 [AVPR2] -> GNAQ group
- AVPR1A/AVPR1B -> GNAS group
- MCHR2 -> GNAQ group; GNAI1 group
- IGF1/IGF2 -> IGF1R
- IGF1R -> IRS1/IRS4/IRS2
- IRS1/IRS4/IRS2 -> PIK3CA group (PIK3CA, PIK3CB, PIK3CD, PIK3R3, PIK3R2, PIK3R1)
- INS -> INSR
- INSR -> IRS1/IRS4/IRS2
- GCG -> GCGR/142416062 [GCGR]
- GCGR/142416062 [GCGR] -> GNAS group; GNAQ group
- PDYN -> OPRD1 group (OPRD1, OPRK1, OPRM1, OPRL1)
- OPRD1 group -> GNAQ group; GNAI1 group
- TSHB/CGA -> TSHR
- TSHR -> GNAS group; GNAQ group
- 142419814 [GH] -> GHR
- GHR -> JAK2
- JAK2 -> 142419677 [STAT5B]
- beta-Endorphin -> OPRD1 group
- GHRL -> GHSR/142415138 [GHSR]
- GHSR/142415138 [GHSR] -> GNAS group; GNAQ group
- RAMP3 -> GNAS group
- CGA -> FSHR
- FSHR -> GNAS group
- 3',5'-Cyclic AMP -> RAPGEF3/RAPGEF4
- CGA -> LHCGR
- LHCGR -> GNAS group; GNAQ group
- alpha-Melanotropin/beta-Melanotropin/gamma-Melanotropin -> MC2R/MC3R/MC4R
- MC2R/MC3R/MC4R -> GNAS group; GNAI1 group; GNAQ group
- Corticotropin -> MC2R/MC3R/MC4R
- 142418702 [GUCA2] -> GUCY2C
- GUCY2C -> 3',5'-Cyclic GMP
- CCK -> CCKAR/CCKBR
- CCKAR/CCKBR -> GNAQ group; GNA12 group (GNA12, GNA13, GNB1, GNB5, GNG4, GNG5, GNG10, GNG12, GNG13, GNGT2, 142405428 [GNG11])
- GNA12 group -> RHOA
- GIP -> GIPR
- GIPR -> GNAS group
- CCKBR -> GNAQ group; GNA12 group
- PRL/142404604 [PRL] -> PRLR
- PRLR -> JAK2
- JAK2 -> STAT3/142419677 [STAT5B]
- Triiodothyronine -> THRB
- VIP -> 142405234 [VIPR1]
- 142405234 [VIPR1] -> GNAS group; GNAI1 group; GNAQ group
- Triiodothyronine -> ITGAV/ITGB3
- ITGAV/ITGB3 -> PLCB4 group; SRC
- Thyroxine -> ITGAV/ITGB3
- AMH -> AMHR2
- AMHR2 -> SMAD1/SMAD5/SMAD9
- AMHR2 --- BMPR1A/BMPR1B
- SMAD1/SMAD5/SMAD9 -> SMAD4/142420626 [SMAD4]
- Estradiol-17beta -> ESR1/ESR2
- ESR1/ESR2 -> SRC
- SRC -> PIK3CA group
- PTH1R/142419723 [PTH1R] -> GNAQ group; GNAS group
- ADIPOQ -> ADIPOR2/ADIPOR1
- ADIPOR2/ADIPOR1 -> APPL1
- APPL1 -> STK11
- LEP -> LEPR
- LEPR -> JAK2
- THPO -> MPL
- MPL -> JAK2

Genes
- PIK3CA (142412165): phosphatidylinositol-4,5-bisphosphate 3-kinase catalytic subunit alpha/beta/delta [K00922; EC 2.7.1.153]
- PIK3CB (142412349): phosphatidylinositol-4,5-bisphosphate 3-kinase catalytic subunit alpha/beta/delta [K00922; EC 2.7.1.153]
- PIK3CD (142418644): phosphatidylinositol-4,5-bisphosphate 3-kinase catalytic subunit alpha/beta/delta [K00922; EC 2.7.1.153]
- DIO1 (142412899): type I thyroxine 5'-deiodinase [K01562; EC 1.21.99.4]
- PIK3R3 (142412837): phosphoinositide-3-kinase regulatory subunit alpha/beta/delta [K02649]
- PIK3R2 (142420518): phosphoinositide-3-kinase regulatory subunit alpha/beta/delta [K02649]
- PIK3R1 (142421600): phosphoinositide-3-kinase regulatory subunit alpha/beta/delta [K02649]
- ADRA1A (142420011): adrenergic receptor alpha-1A [K04135]
- ADRA1B (142413508): adrenergic receptor alpha-1B [K04136]
- ADRA1D (142408837): adrenergic receptor alpha-1D [K04137]
- ADRA2A (142411151): adrenergic receptor alpha-2A [K04138]
- ADRA2B (142420163): adrenergic receptor alpha-2B [K04139]
- ADRA2C (142408914): adrenergic receptor alpha-2C [K04140]
- 142413477: adrenergic receptor alpha-2C [K04140]
- ADRB1 (142411144): adrenergic receptor beta-1 [K04141]
- ADRB2 (142413627): adrenergic receptor beta-2 [K04142]
- ADRB3 (142420034): adrenergic receptor beta-3 [K04143]
- DRD1 (142413524): dopamine receptor D1 [K04144]
- DRD2 (142418778): dopamine receptor D2 [K04145]
- DRD3 (142404798): dopamine receptor D3 [K04146]
- DRD4 (142409642): dopamine receptor D4 [K04147]
- AGTR1 (142413047): angiotensin II receptor type 1 [K04166]
- AGTR2 (142415200): angiotensin II receptor type 2 [K04167]
- CCKAR (142408614): cholecystokinin A receptor [K04194]
- CCKBR (142405069): cholecystokinin B receptor [K04195]
- MC2R (142406743): melanocortin 2 receptor [K04200]
- MC3R (142416962): melanocortin 3 receptor [K04201]
- MC4R (142406697): melanocortin 4 receptor [K04202]
- OPRD1 (142419349): delta-type opioid receptor [K04213]
- OPRK1 (142406775): kappa-type opioid receptor [K04214]
- OPRM1 (142408443): mu-type opioid receptor [K04215]
- OPRL1 (142416917): nociceptin receptor [K04216]
- SSTR2 (142417690): somatostatin receptor 2 [K04218]
- SSTR3 (142409544): somatostatin receptor 3 [K04219]
- SSTR4 (142407494): somatostatin receptor 4 [K04220]
- SSTR5 (142415997): somatostatin receptor 5 [K04221]
- AVPR1A (142404609): arginine vasopressin receptor 1A [K04226]
- AVPR1B (142419071): arginine vasopressin receptor 1B [K04227]
- 142404596: arginine vasopressin receptor 2 [K04228]
- OXTR (142415658): oxytocin receptor [K04229]
- HCRTR2 (142407654): hypocretin (orexin) receptor 2 [K04239]
- FSHR (142407824): follicle stimulating hormone receptor [K04247]
- LHCGR (142407823): lutropin-choriogonadotropic hormone receptor [K04248]
- TSHR (142409766): thyrotropin receptor [K04249]
- 142411028: gonadotropin-releasing hormone II receptor-like [K04280]
- 142411972: gonadotropin-releasing hormone II receptor-like [K04280]
- 142420588: gonadotropin-releasing hormone II receptor-like [K04280]
- TRHR (142406527): thyrotropin-releasing hormone receptor [K04282]
- 142417034: thyrotropin-releasing hormone receptor [K04282]
- GHSR (142413017): growth hormone secretagogue receptor [K04284]
- 142415138: growth hormone secretagogue receptor [K04284]
- PRLHR (142410871): prolactin-releasing peptide receptor [K04314]
- PRKACB (142412749): protein kinase A [K04345; EC 2.7.11.11]
- 142421281: protein kinase A [K04345; EC 2.7.11.11]
- GNA12 (142416226): guanine nucleotide-binding protein subunit alpha-12 [K04346]
- GNG12 (142412965): guanine nucleotide-binding protein G(I)/G(S)/G(O) subunit gamma-12 [K04347]
- RAPGEF4 (142414637): Rap guanine nucleotide exchange factor 4 [K04351]
- JAK2 (142402829): Janus kinase 2 [K04447; EC 2.7.10.2]
- SMAD4 (142403038): mothers against decapentaplegic homolog 4 [K04501]
- 142420626: mothers against decapentaplegic homolog 4 [K04501]
- RHOA (142415776): Ras homolog gene family, member A [K04513]
- INS (142409701): insulin [K04526]
- INSR (142420500): insulin receptor [K04527; EC 2.7.10.1]
- GNB1 (142418535): guanine nucleotide-binding protein G(I)/G(S)/G(T) subunit beta-1 [K04536]
- GNB5 (142411692): guanine nucleotide-binding protein subunit beta-5 [K04539]
- GNG4 (142407764): guanine nucleotide-binding protein G(I)/G(S)/G(O) subunit gamma-4 [K04541]
- GNG5 (142412748): guanine nucleotide-binding protein G(I)/G(S)/G(O) subunit gamma-5 [K04542]
- GNG10 (142421594): guanine nucleotide-binding protein G(I)/G(S)/G(O) subunit gamma-10 [K04545]
- 142405428: guanine nucleotide-binding protein G(I)/G(S)/G(O) subunit gamma-11 [K04546]
- GNG13 (142416175): guanine nucleotide-binding protein G(I)/G(S)/G(O) subunit gamma-13 [K04547]
- GNGT2 (142419660): guanine nucleotide-binding protein G(I)/G(S)/G(O) subunit gamma-T2 [K04549]
- CRHR1 (142419693): corticotropin releasing hormone receptor 1 [K04578]
- CRHR2 (142406552): corticotropin releasing hormone receptor 2 [K04579]
- GIPR (142403780): gastric inhibitory polypeptide receptor [K04580]
- 142416062: glucagon receptor [K04583]
- GCGR (142417754): glucagon receptor [K04583]
- GHRHR (142406551): growth hormone releasing hormone receptor [K04584]
- PTH1R (142405204): parathyroid hormone receptor 1 [K04585]
- 142419723: parathyroid hormone receptor 1 [K04585]
- 142405234: vasoactive intestinal polypeptide receptor 1-like [K04589]
- GNAI1 (142404276): guanine nucleotide-binding protein G(i) subunit alpha [K04630]
- GNAI2 (142415461): guanine nucleotide-binding protein G(i) subunit alpha [K04630]
- GNAI3 (142418974): guanine nucleotide-binding protein G(i) subunit alpha [K04630]
- GNAS (142416776): guanine nucleotide-binding protein G(s) subunit alpha [K04632]
- 142402970: guanine nucleotide-binding protein G(q) subunit alpha [K04634]
- GNAQ (142421641): guanine nucleotide-binding protein G(q) subunit alpha [K04634]
- GNA11 (142420207): guanine nucleotide-binding protein subunit alpha-11 [K04635]
- GNA14 (142421632): guanine nucleotide-binding protein subunit alpha-14 [K04636]
- GNA13 (142417633): guanine nucleotide-binding protein subunit alpha-13 [K04639]
- AMH (142420405): anti-mullerian hormone [K04665]
- AMHR2 (142420959): anti-mullerian hormone receptor type-2 [K04672; EC 2.7.11.30]
- BMPR1A (142411389): bone morphogenetic protein receptor type-1A [K04673; EC 2.7.11.30]
- SMAD1 (142409434): mothers against decapentaplegic homolog 1 [K04676]
- STAT3 (142419562): signal transducer and activator of transcription 3 [K04692]
- MCHR2 (142407686): melanin-concentrating hormone receptor 2 [K05054]
- LEPR (142412947): leptin receptor [K05062]
- GHR (142402651): growth hormone receptor [K05080]
- PRLR (142421718): prolactin receptor [K05081]
- MPL (142413208): thrombopoietin receptor [K05082]
- IGF1R (142411795): insulin-like growth factor 1 receptor [K05087; EC 2.7.10.1]
- CCK (142406642): cholecystokinin [K05226]
- POMC (142407592): proopiomelanocortin [K05228]
- SST (142413059): somatostatin [K05237]
- 142408573: arginine vasopressin [K05242]
- 142409204: oxytocin-neurophysin 1 [K05243]
- HCRT (142419681): hypocretin (orexin) neuropeptide [K05246]
- TSHB (142419199): thyrotropin subunit beta [K05251]
- GNRH1 (142420050): gonadotropin-releasing hormone [K05252]
- TRH (142415700): thyrotropin-releasing hormone [K05253]
- GHRL (142415654): ghrelin [K05254]
- CRH (142406789): corticotropin-releasing hormone [K05256]
- 142417158: corticotropin-releasing hormone [K05256]
- GIP (142419715): gastric inhibitory polypeptide [K05258]
- GCG (142414548): glucagon [K05259]
- VIP (142407737): vasoactive intestinal peptide [K05264]
- MLNR (142403426): motilin receptor [K05266]
- PRLH (142414712): prolactin-releasing peptide [K05269]
- LEP (142404533): leptin [K05424]
- 142419814: growth hormone [K05438]
- 142404604: prolactin [K05439]
- PRL (142406670): prolactin [K05439]
- IGF1 (142410347): insulin-like growth factor 1 [K05459]
- SRC (142417090): tyrosine-protein kinase Src [K05704; EC 2.7.10.2]
- 142403418: phosphatidylinositol phospholipase C, beta [K05858; EC 3.1.4.11]
- PLCB4 (142407425): phosphatidylinositol phospholipase C, beta [K05858; EC 3.1.4.11]
- PLCB1 (142407426): phosphatidylinositol phospholipase C, beta [K05858; EC 3.1.4.11]
- PLCB2 (142409966): phosphatidylinositol phospholipase C, beta [K05858; EC 3.1.4.11]
- ITGAV (142414606): integrin alpha V [K06487]
- ITGB3 (142419887): integrin beta 3 [K06493]
- THPO (142413026): thrombopoietin [K06854]
- IRS4 (142415104): insulin receptor substrate 2 [K07187]
- IRS2 (142421325): insulin receptor substrate 2 [K07187]
- ADIPOQ (142413096): adiponectin [K07296]
- ADIPOR2 (142411119): adiponectin receptor [K07297]
- ADIPOR1 (142419054): adiponectin receptor [K07297]
- STK11 (142420477): serine/threonine-protein kinase 11 [K07298; EC 2.7.11.1]
- PRKG1 (142411479): cGMP-dependent protein kinase 1 [K07376; EC 2.7.11.12]
- RAPGEF3 (142421126): Rap guanine nucleotide exchange factor 3 [K08014]
- ADCY1 (142405736): adenylate cyclase 1 [K08041; EC 4.6.1.1]
- ADCY2 (142405904): adenylate cyclase 2 [K08042; EC 4.6.1.1]
- ADCY3 (142407916): adenylate cyclase 3 [K08043; EC 4.6.1.1]
- ADCY5 (142414635): adenylate cyclase 5 [K08045; EC 4.6.1.1]
- ADCY6 (142421142): adenylate cyclase 6 [K08046; EC 4.6.1.1]
- ADCY7 (142413926): adenylate cyclase 7 [K08047; EC 4.6.1.1]
- ADCY8 (142406414): adenylate cyclase 8 [K08048; EC 4.6.1.1]
- ADCY9 (142416016): adenylate cyclase 9 [K08049; EC 4.6.1.1]
- SLC16A10 (142408264): MFS transporter, MCT family, solute carrier family 16 (monocarboxylic acid transporters), member 10 [K08187]
- THRB (142405557): thyroid hormone receptor beta [K08362]
- RAMP3 (142406667): receptor activity-modifying protein 3 [K08449]
- CGA (142407676): glycoprotein hormones alpha chain [K08522]
- ESR1 (142408448): estrogen receptor alpha [K08550]
- ESR2 (142410724): estrogen receptor beta [K08551]
- APPL1 (142415371): DCC-interacting protein 13 alpha [K08733]
- SLCO1C1 (142404724): solute carrier organic anion transporter family, member 1C [K08747]
- 142411650: solute carrier organic anion transporter family, member 1C [K08747]
- AGT (142407759): angiotensinogen [K09821]
- 142419677: signal transducer and activator of transcription 5B [K11224]
- GUCY2C (142408557): heat-stable enterotoxin receptor [K12320; EC 4.6.1.2]
- NPR1 (142420837): atrial natriuretic peptide receptor 1 [K12323; EC 4.6.1.2]
- 142402810: atrial natriuretic peptide receptor 2 [K12324; EC 4.6.1.2]
- NPR2 (142421886): atrial natriuretic peptide receptor 2 [K12324; EC 4.6.1.2]
- NPR3 (142421971): atrial natriuretic peptide clearance receptor [K12325]
- CALCB (142409688): calcitonin [K12332]
- 142418673: natriuretic peptide A [K12334]
- NPPC (142413222): C-type natriuretic peptide [K12336]
- NOS1 (142416386): nitric-oxide synthase, brain [K13240; EC 1.14.13.39]
- BMPR1B (142409279): bone morphogenetic protein receptor type-1B [K13578; EC 2.7.11.30]
- IGF2 (142410228): insulin-like growth factor 2 [K13769]
- SLC40A1 (142414378): solute carrier family 40 (iron-regulated transporter), member 1 [K14685]
- HEPHL1 (142405033): hephaestin [K14735; EC 1.16.3.1]
- HEPH (142415310): hephaestin [K14735; EC 1.16.3.1]
- PDYN (142416960): proenkephalin B (prodynorphin) [K15840]
- IRS1 (142412319): insulin receptor substrate 1 [K16172]
- SMAD5 (142414098): mothers against decapentaplegic homolog 5 [K16790]
- SMAD9 (142404124): mothers against decapentaplegic homolog 9 [K16791]
- DIO2 (142410575): type II thyroxine 5'-deiodinase [K17904; EC 1.21.99.4]
- 142407508: cGMP-dependent protein kinase 2 [K19477; EC 2.7.11.12]
- PRKG2 (142408721): cGMP-dependent protein kinase 2 [K19477; EC 2.7.11.12]
- UCN (142407581): urocortin [K23142]
- 142418702: guanylate cyclase activator 2 [K25556]

This pathway is Hormone signaling - Mycteria americana (wood stork).
KEGG pathway mame04081
Class: Environmental Information Processing > Signaling molecules and interaction
